One subsystem of EMBL GEMs Acidothermus cellulolyticus 11B 11B ATCC 43068, a genome-scale metabolic model of Acidothermus cellulolyticus 11B 11B ATCC 43068: 20 reactions and 23 genes.
The model file names no subsystems; reactions are grouped by the subsystem or pathway that their identifiers have in BiGG, VMH, KEGG or MetaCyc, so a group may be only a fragment of its pathway.

1. Adenylosuccinate synthase, EC 6.3.4.4
   L-Aspartate + GTP + IMP → N6-(1,2-Dicarboxyethyl)-AMP + GDP + 2 H+ + Phosphate  (cytosol)
   Genes: WP_011720961.1

2. Adenylsuccinate lyase, EC 4.3.2.2
   N6-(1,2-Dicarboxyethyl)-AMP ⇌ AMP + Fumarate  (cytosol)
   Genes: WP_011720963.1

3. Adenylosuccinate lyase, EC 4.3.2.2
   (S)-2-[5-Amino-1-(5-phospho-D-ribosyl)imidazole-4-carboxamido]succinate ⇌ 5-Amino-1-(5-Phospho-D-ribosyl)imidazole-4-carboxamide + Fumarate  (cytosol)
   Genes: WP_011720963.1

4. Phosphoribosylaminoimidazolecarboxamide formyltransferase, EC 2.1.2.3
   10-Formyltetrahydrofolate + 5-Amino-1-(5-Phospho-D-ribosyl)imidazole-4-carboxamide ⇌ 5-Formamido-1-(5-phospho-D-ribosyl)imidazole-4-carboxamide + 5,6,7,8-Tetrahydrofolate  (cytosol)
   Genes: WP_011719221.1

5. IMP cyclohydrolase, EC 3.5.4.10
   H2O + IMP ⇌ 5-Formamido-1-(5-phospho-D-ribosyl)imidazole-4-carboxamide  (cytosol)
   Genes: WP_011719221.1

6. Phosphoribosylglycinamide formyltransferase, EC 2.1.2.2
   10-Formyltetrahydrofolate + N1-(5-Phospho-D-ribosyl)glycinamide ⇌ N2-Formyl-N1-(5-phospho-D-ribosyl)glycinamide + H+ + 5,6,7,8-Tetrahydrofolate  (cytosol)
   Genes: WP_011719220.1

7. Phosphoribosylformylglycinamidine synthase, EC 6.3.5.3
   ATP + N2-Formyl-N1-(5-phospho-D-ribosyl)glycinamide + L-Glutamine + H2O → ADP + 2-(Formamido)-N1-(5-phospho-D-ribosyl)acetamidine + L-Glutamate + H+ + Phosphate  (cytosol)
   Genes: WP_011720909.1 and WP_011720910.1

8. Phosphoribosylaminoimidazole synthase, EC 6.3.3.1
   ATP + 2-(Formamido)-N1-(5-phospho-D-ribosyl)acetamidine → ADP + 5-amino-1-(5-phospho-D-ribosyl)imidazole + 2 H+ + Phosphate  (cytosol)
   Genes: WP_011720906.1

9. Aspartate carbamoyltransferase, EC 2.1.3.2
   L-Aspartate + Carbamoyl phosphate → N-Carbamoyl-L-aspartate + H+ + Phosphate  (cytosol)
   Genes: WP_011720136.1

10. Dihydroorotase, EC 3.5.2.3
   (S)-Dihydroorotate + H2O ⇌ N-Carbamoyl-L-aspartate + H+  (cytosol)
   Genes: WP_011720135.1

11. CTP synthase (glutamine), EC 6.3.4.2
   ATP + L-Glutamine + H2O + UTP → ADP + CTP + L-Glutamate + 2 H+ + Phosphate  (cytosol)
   Genes: WP_011720078.1

12. Dihydroorotic acid (menaquinone-8)
   (S)-Dihydroorotate + Menaquinone 8 → Menaquinol 8 + Orotate  (cytosol)
   Genes: WP_011720131.1 and WP_011720132.1

13. Orotate phosphoribosyltransferase, EC 2.4.2.10
   Orotidine 5'-phosphate + Diphosphate ⇌ Orotate + 5-Phospho-alpha-D-ribose 1-diphosphate  (cytosol)
   Genes: WP_011720958.1

14. Glutamine phosphoribosyldiphosphate amidotransferase, EC 2.4.2.14
   L-Glutamine + H2O + 5-Phospho-alpha-D-ribose 1-diphosphate → L-Glutamate + Diphosphate + 5-Phospho-beta-D-ribosylamine  (cytosol)
   Genes: WP_011719897.1 or WP_083760597.1

15. Phosphoribosylglycinamide synthase, EC 6.3.4.13
   ATP + Glycine + 5-Phospho-beta-D-ribosylamine ⇌ ADP + N1-(5-Phospho-D-ribosyl)glycinamide + H+ + Phosphate  (cytosol)
   Genes: WP_011720962.1

16. IMP dehydrogenase, EC 1.1.1.205
   H2O + IMP + NAD+ → H+ + NADH + Xanthosine 5'-phosphate  (cytosol)
   Genes: WP_011719368.1 or WP_011719627.1 or WP_041835232.1

17. GMP synthase, EC 6.3.5.2
   ATP + Ammonium + Xanthosine 5'-phosphate → AMP + GMP + 2 H+ + Diphosphate  (cytosol)
   Genes: WP_011719929.1

18. GMP synthase, EC 6.3.5.2
   ATP + L-Glutamine + H2O + Xanthosine 5'-phosphate → AMP + L-Glutamate + GMP + 2 H+ + Diphosphate  (cytosol)
   Genes: WP_011719208.1 or WP_011719929.1

19. Orotidine-5'-phosphate decarboxylase, EC 4.1.1.23
   H+ + Orotidine 5'-phosphate → CO2 + UMP  (cytosol)
   Genes: WP_011720130.1

20. Phosphoribosylaminoimidazolesuccinocarboxamide synthase, EC 6.3.2.6
   5-amino-1-(5-phospho-D-ribosyl)imidazole-4-carboxylate + L-Aspartate + ATP → (S)-2-[5-Amino-1-(5-phospho-D-ribosyl)imidazole-4-carboxamido]succinate + ADP + H+ + Phosphate  (cytosol)
   Genes: WP_011720964.1

Genes: WP_011720963.1, WP_011720961.1, WP_011719221.1, WP_011720136.1, WP_011720078.1, WP_011720131.1, WP_011720132.1, WP_011720135.1, WP_011719220.1, WP_011719897.1, WP_083760597.1, WP_011719929.1, WP_011719208.1, WP_011719368.1, WP_011719627.1, WP_041835232.1, WP_011720130.1, WP_011720958.1, WP_011720962.1, WP_011720906.1, WP_011720964.1, WP_011720909.1, WP_011720910.1

Subsystem: Purine and Pyrimidine Biosynthesis